C5-Branched dibasic acid metabolism - Cryobacterium arcticum
KEGG pathway cart00660
Organism: Cryobacterium arcticum (Prokaryotes > Bacteria > Actinomycetota > Cryobacterium)
The steps and any description are KEGG's general ones. This genome's genes are matched to them by orthology.
Class: Metabolism > Carbohydrate metabolism

## Isoleucine biosynthesis, pyruvate => 2-oxobutanoate (module M00535, partly present)
1. Pyruvate => (R)-2-Methylmalate. Reaction R07399. No gene is listed for this step.
2. (R)-2-Methylmalate <=> 2-Methylmaleate. (R)-2-Methylmalate <=> 2-Methylmaleate + H2O (R03896, EC 4.2.1.35). Catalysed by 3-isopropylmalate/(R)-2-methylmalate dehydratase large subunit: PA27867_2143; 3-isopropylmalate/(R)-2-methylmalate dehydratase small subunit: PA27867_2142.
3. 2-Methylmaleate <=> D-erythro-3-Methylmalate. 2-Methylmaleate + H2O <=> D-erythro-3-Methylmalate (R03898, EC 4.2.1.35). Catalysed by 3-isopropylmalate/(R)-2-methylmalate dehydratase large subunit: PA27867_2143; 3-isopropylmalate/(R)-2-methylmalate dehydratase small subunit: PA27867_2142.
4. D-erythro-3-Methylmalate <=> 2-Oxobutanoate. 2-Oxobutanoate + CO2 + NADH + H+ <=> D-erythro-3-Methylmalate + NAD+ (R00994, EC 1.1.1.85). Catalysed by 3-isopropylmalate dehydrogenase: PA27867_2241.

## Further reactions
  Pyruvate => (S)-2-Acetolactate. (S)-2-Acetolactate + CO2 <=> 2 Pyruvate (R00226, EC 2.2.1.6). Catalysed by acetolactate synthase I/II/III large subunit: PA27867_0966, PA27867_2251; acetolactate synthase I/III small subunit: PA27867_2250.
  (S)-2-Acetolactate => (R)-Acetoin. (S)-2-Acetolactate <=> (R)-Acetoin + CO2 (R02948, EC 4.1.1.5). Catalysed by acetolactate decarboxylase: PA27867_0370, PA27867_0967.
  Itaconate <=> Itaconyl-CoA. ATP + Itaconate + CoA <=> ADP + Orthophosphate + Itaconyl-CoA (R02404, EC 6.2.1.5). Catalysed by succinyl-CoA synthetase alpha subunit: PA27867_2879; succinyl-CoA synthetase beta subunit: PA27867_2880.
